UMP biosynthesis via de novo pathway in Kandleria vitulina DSM 20405

Class: Pyrimidine metabolism. Proteins placed by automatic annotation (unreviewed entries).

Sub-pathway: (S)-dihydroorotate from bicarbonate
Step 1 of 3: carbamoyl-phosphate synthase (glutamine-hydrolyzing) (EC 6.3.5.5); glutaminase (EC 3.5.1.2). Genes: carA (IV49_GL000493, A0A0R2HAR9)
  hydrogencarbonate + L-glutamine + 2 ATP + H2O = carbamoyl phosphate + L-glutamate + 2 ADP + phosphate + 2 H(+) [RHEA:18633]
  L-glutamine + H2O = L-glutamate + NH4(+) [RHEA:15889]
Step 1 of 3: carbamoyl-phosphate synthase (glutamine-hydrolyzing) (EC 6.3.5.5); carbamoyl-phosphate synthase (ammonia) (EC 6.3.4.16). Genes: carB (IV49_GL000494, A0A0R2HAR3), IV49_GL001320 (A0A0R2HEP1)
  hydrogencarbonate + L-glutamine + 2 ATP + H2O = carbamoyl phosphate + L-glutamate + 2 ADP + phosphate + 2 H(+) [RHEA:18633]
  hydrogencarbonate + NH4(+) + 2 ATP = carbamoyl phosphate + 2 ADP + phosphate + 2 H(+) [RHEA:18029]
Step 2 of 3: aspartate carbamoyltransferase (EC 2.1.3.2). Genes: pyrB (IV49_GL000886, A0A0R2HJV1)
  carbamoyl phosphate + L-aspartate = N-carbamoyl-L-aspartate + phosphate + H(+) [RHEA:20013]
Step 3 of 3: dihydroorotase (EC 3.5.2.3). Genes: pyrC (IV49_GL001074, A0A0R2H810)
  (S)-dihydroorotate + H2O = N-carbamoyl-L-aspartate + H(+) [RHEA:24296]

Sub-pathway: UMP from orotate
Step 1 of 2: orotate phosphoribosyltransferase (EC 2.4.2.10). Genes: pyrE (IV49_GL000374, A0A0R2HC74)
  orotidine 5'-phosphate + diphosphate = orotate + 5-phospho-alpha-D-ribose 1-diphosphate [RHEA:10380]
Step 2 of 2: orotidine-5'-phosphate decarboxylase (EC 4.1.1.23). Genes: pyrF (IV49_GL000373, A0A0R2HK26)
  orotidine 5'-phosphate + H(+) = UMP + CO2 [RHEA:11596]

Not placed at a step:
Member. Genes: pyrD (IV49_GL000680, A0A0R2HDV6)
  (S)-dihydroorotate + A = orotate + AH2 [RHEA:18073]
Other members. Genes: pyrK (IV49_GL000681, A0A0R2HDX8)
